L-valine biosynthesis in Tepidanaerobacter syntrophicus

Class: Amino-acid biosynthesis. Proteins placed by automatic annotation (unreviewed entries).

Sub-pathway: L-valine from pyruvate
Step 1 of 4: acetolactate synthase (EC 2.2.1.6). Genes: TSYNT_5273 (A0A0U9HCK0), TSYNT_5272 (A0A0U9HCQ7), TSYNT_5265 (A0A0U9HD66), TSYNT_6367 (A0A0U9HEQ9)
  2 pyruvate + H(+) = (2S)-2-acetolactate + CO2 [RHEA:25249]
Step 2 of 4: ketol-acid reductoisomerase (NADP(+)) (EC 1.1.1.86); ketol-acid reductoisomerase [NAD(P)(+)] (EC 1.1.1.383). Genes: ilvC (TSYNT_5271, A0A0U9HGP6)
  (2R)-2,3-dihydroxy-3-methylbutanoate + NADP(+) = (2S)-2-acetolactate + NADPH + H(+) [RHEA:22068]
  (2R,3R)-2,3-dihydroxy-3-methylpentanoate + NADP(+) = (S)-2-ethyl-2-hydroxy-3-oxobutanoate + NADPH + H(+) [RHEA:13493]
Step 3 of 4: dihydroxy-acid dehydratase (EC 4.2.1.9). Genes: ilvD (TSYNT_6368, A0A0U9HPP2)
  (2R)-2,3-dihydroxy-3-methylbutanoate = 3-methyl-2-oxobutanoate + H2O [RHEA:24809]
  (2R,3R)-2,3-dihydroxy-3-methylpentanoate = (S)-3-methyl-2-oxopentanoate + H2O [RHEA:27694]
Step 4 of 4: branched-chain-amino-acid transaminase (EC 2.6.1.42). Genes: ilvE (TSYNT_5264, A0A0U9HCB8)
  L-isoleucine + 2-oxoglutarate = (S)-3-methyl-2-oxopentanoate + L-glutamate [RHEA:24801]
  L-valine + 2-oxoglutarate = 3-methyl-2-oxobutanoate + L-glutamate [RHEA:24813]
  L-leucine + 2-oxoglutarate = 4-methyl-2-oxopentanoate + L-glutamate [RHEA:18321]
